Glutathione metabolism in Flammeovirga aprica JL-4

Class: Sulfur metabolism. Proteins placed by automatic annotation (unreviewed entries).

Member: gamma-glutamyltransferase (EC 2.3.2.2); glutathione gamma-glutamate hydrolase (EC 3.4.19.13). Genes: ggt (HHU12_18830, A0A7X9RWI2)
  an N-terminal (5-L-glutamyl)-[peptide] + an alpha-amino acid = 5-L-glutamyl amino acid + an N-terminal L-alpha-aminoacyl-[peptide] [RHEA:23904]
  glutathione + H2O = L-cysteinylglycine + L-glutamate [RHEA:28807]
  an S-substituted glutathione + H2O = an S-substituted L-cysteinylglycine + L-glutamate [RHEA:59468]
